Organism: Triticum dicoccoides
Source: MapMan bin assignment (PLAZA 5.0)

Genes assigned to this bin (8):
- LOC119285012 (branched-chain-amino-acid aminotransferase 2, chloroplastic-like)
- TRIDC1BG036900
- TRIDC4BG041580
- LOC119304243 (branched-chain amino acid aminotransferase 2, chloroplastic-like)
- LOC119356096 (branched-chain amino acid aminotransferase 2, chloroplastic-like)
- LOC119274910 (branched-chain amino acid aminotransferase 2, chloroplastic-like)
- LOC119292152 (branched-chain amino acid aminotransferase 2, chloroplastic-like)
- TRIDC2BG061950

MapMan bin: Amino acid metabolism > biosynthesis > aspartate family > aspartate-derived amino acids > isoleucine > valine/leucine/isoleucine aminotransferase
Identifier: 4.1.2.2.8.6
Parent bin: Amino acid metabolism > biosynthesis > aspartate family > aspartate-derived amino acids > isoleucine
